A KEGG organism pathway
Organism: Lacticaseibacillus parahuelsenbergensis (Prokaryotes > Bacteria > Bacilli > Lacticaseibacillus)
Projected from a reference pathway through KEGG orthologs, so not all of it need apply to this organism.
Only part of this genome's gene assignments is listed here.

[Reactions]
- 3-Phospho-D-glyceroyl phosphate => D-Glyceraldehyde 3-phosphate. D-Glyceraldehyde 3-phosphate + Orthophosphate + NAD+ <=> 3-Phospho-D-glyceroyl phosphate + NADH + H+ (R01061, EC 1.2.1.12). Catalysed by glyceraldehyde 3-phosphate dehydrogenase (phosphorylating): gap (LACPH_000890).
- D-Glyceraldehyde 3-phosphate + Glycerone phosphate => D-Fructose 1,6-bisphosphate. D-Fructose 1,6-bisphosphate <=> Glycerone phosphate + D-Glyceraldehyde 3-phosphate (R01068, EC 4.1.2.13). Catalysed by fructose-bisphosphate aldolase, class II: LACPH_000346.
- D-Erythrose 4-phosphate + Glycerone phosphate => Sedoheptulose 1,7-bisphosphate. Sedoheptulose 1,7-bisphosphate <=> Glycerone phosphate + D-Erythrose 4-phosphate (R01829, EC 4.1.2.13). Catalysed by fructose-bisphosphate aldolase, class II: LACPH_000346.
- D-Ribose 5-phosphate <=> D-Ribulose 5-phosphate (R01056, EC 5.3.1.6). Catalysed by ribose 5-phosphate isomerase A: rpiA (LACPH_002576).
- D-Xylulose 5-phosphate => D-Ribulose 5-phosphate. D-Ribulose 5-phosphate <=> D-Xylulose 5-phosphate (R01529, EC 5.1.3.1). Catalysed by ribulose-phosphate 3-epimerase: rpe (LACPH_001500), rpe (LACPH_002647).
- Pyruvate => Phosphoenolpyruvate. ATP + Pyruvate + Orthophosphate <=> AMP + Phosphoenolpyruvate + Diphosphate (R00206, EC 2.7.9.1). Catalysed by pyruvate, orthophosphate dikinase: ppdK (LACPH_002183).

Name of this pathway: Carbon fixation in photosynthetic organisms - Lacticaseibacillus parahuelsenbergensis
KEGG pathway lpah00710
Class: Metabolism > Energy metabolism
